Organism: Halostagnicola larsenii XH-48. Proteins placed by automatic annotation (unreviewed entries).

Member: pyruvate, water dikinase (EC 2.7.9.2). Genes: HALLA_07905 (W0JNE3)
  pyruvate + ATP + H2O = phosphoenolpyruvate + AMP + phosphate + 2 H(+) [RHEA:11364]
Member: glucose-6-phosphate isomerase (EC 5.3.1.9). Genes: pgi (HALLA_08805, W0JP56)
  alpha-D-glucose 6-phosphate = beta-D-fructose 6-phosphate [RHEA:11816]
Member: triose-phosphate isomerase (EC 5.3.1.1). Genes: tpiA (HALLA_12635, W0JQQ9)
  D-glyceraldehyde 3-phosphate = dihydroxyacetone phosphate [RHEA:18585]
Member: phosphoenolpyruvate carboxykinase (ATP) (EC 4.1.1.49). Genes: HALLA_11230 (W0JKU4)
  oxaloacetate + ATP = phosphoenolpyruvate + ADP + CO2 [RHEA:18617]

Pathway: gluconeogenesis (carbohydrate biosynthesis) in Halostagnicola larsenii XH-48.
